# Vesicle trafficking > post-Golgi trafficking > vesicle tethering > Golgin-mediated tethering > golgin (GC1)

Organism: Actinidia chinensis
Source: MapMan bin assignment (PLAZA 5.0)

Genes assigned to this bin (4):
Actinidia09445, Actinidia17528, Actinidia39785, Actinidia39786

Identifier: 22.3.4.10.3
Parent bin: Vesicle trafficking > post-Golgi trafficking > vesicle tethering > Golgin-mediated tethering
